Organism: Homo sapiens

Components:
INPPL1 (Phosphatidylinositol 3,4,5-trisphosphate 5-phosphatase 2, UniProt O15357)
RLBP1 (Retinaldehyde-binding protein 1, UniProt P12271)
RRM1 (Ribonucleoside-diphosphate reductase large subunit, UniProt P23921)
RRM2 (Ribonucleoside-diphosphate reductase subunit M2, UniProt P31350)
FBXO48 (F-box only protein 48, UniProt Q5FWF7)
RTL10 (Protein Bop, UniProt Q7L3V2)
RRM2B (Ribonucleoside-diphosphate reductase subunit M2 B, UniProt Q7LG56)

hu.MAP: huMAP3_11033.1
Evidence: machine learning method evidence used in automatic assertion (ECO:0008004)

Complex: Predicted complex FBXO48-INPPL1-RLBP1-RRM1 and others
Complex Portal accession: CPX-22359